Protein homeostasis > ubiquitin-proteasome system > N-degron pathways > Pro/N-degron pathway > GID ubiquitination complex > component GID7
Lupinus albus, MapMan bin assignment (PLAZA 5.0)

Identifier: 19.2.1.3.1.7
Parent bin: Protein homeostasis > ubiquitin-proteasome system > N-degron pathways > Pro/N-degron pathway > GID ubiquitination complex

Genes assigned to this bin (6):
Lalb_Chr02g0152801 Lalb_Chr04g0249001 Lalb_Chr10g0106491 Lalb_Chr17g0348131 Lalb_Chr06g0170781 Lalb_Chr21g0306431
